AGORA2 Murimonas intestini DSM 26524: Starch and sucrose metabolism
Organism: Murimonas intestini DSM 26524
24 reactions and 36 genes.
Reactions are grouped by the subsystem they have in other AGORA2 strains.

reaction | equation | compartment | EC | gene rule | PMID
1,4-beta-D-Glucan glucohydrolase | cellobiose + H2O → 2 D-glucose | cytoplasm | 3.2.1.21 | C7383_RS17450 or C7383_RS16310 or C7383_RS24755 or C7383_RS13805 or C7383_RS19165 or C7383_RS15230 or C7383_RS02745 or C7383_RS13980 or C7383_RS21335 or C7383_RS05655 or C7383_RS02820 or C7383_RS14165 or C7383_RS07720 or C7383_RS04465 or C7383_RS22760 or C7383_RS17465 or C7383_RS13830 or C7383_RS15165 or C7383_RS21300 or C7383_RS16470 | -
beta-glucosidase (methyl-alpha-D-glucoside) | H2O + alpha-Methyl-D-glucoside ⇌ D-glucose + methanol | cytoplasm | 3.2.1.21 | C7383_RS13805 or C7383_RS19165 or C7383_RS02745 or C7383_RS15230 or C7383_RS24755 or C7383_RS17450 or C7383_RS16310 or C7383_RS14165 or C7383_RS02820 or C7383_RS13980 or C7383_RS21335 or C7383_RS05655 or C7383_RS22760 or C7383_RS04465 or C7383_RS17465 or C7383_RS07720 or C7383_RS16470 or C7383_RS15165 or C7383_RS13830 or C7383_RS21300 | -
beta-glucosidase | H2O + beta-Methylglucoside ⇌ D-glucose + methanol | cytoplasm | 3.2.1.21 | C7383_RS16470 or C7383_RS21300 or C7383_RS15165 or C7383_RS13830 or C7383_RS17465 or C7383_RS04465 or C7383_RS22760 or C7383_RS07720 or C7383_RS14165 or C7383_RS02820 or C7383_RS05655 or C7383_RS21335 or C7383_RS13980 or C7383_RS19165 or C7383_RS15230 or C7383_RS02745 or C7383_RS13805 or C7383_RS24755 or C7383_RS17450 or C7383_RS16310 | -
Maltose phosphorylase | Maltose + phosphate ⇌ beta D-Glucose 1-phosphate + D-glucose | cytoplasm | 2.4.1.8 | (C7383_RS12735 or C7383_RS12810) and (C7383_RS12810 or C7383_RS12735) | -
alpha,alpha-Trehalose:orthophosphate beta-D-glucosyltransferase | phosphate + Trehalose ⇌ beta D-Glucose 1-phosphate + D-glucose | cytoplasm | 2.4.1.64 | (C7383_RS12735 or C7383_RS12810) and (C7383_RS12810 or C7383_RS12735) | -
Maltodextrin glucosidase (dextrin) | Dextrin + 5 H2O → 6 D-glucose | cytoplasm | 3.2.1.20 | C7383_RS20530 or C7383_RS00785 or C7383_RS22510 | -
beta-fructofuranosidase | H2O + Sucrose 6-phosphate → D-Fructose + D-Glucose 6-phosphate | cytoplasm | 3.2.1.26 | C7383_RS12655 or C7383_RS08285 | -
glycogen synthase (ADPGlc) | ADP alpha-D-glucoside(2-) → ADP + Glycogen + H+ | cytoplasm | 2.4.1.21 | C7383_RS07910 | -
glycogen phosphorylase | Glycogen + phosphate → D-Glucose 1-phosphate | cytoplasm | - | C7383_RS22250 | -
Glucose-1-phosphate cytidylyltransferase (EC 2.7.7.33) | CTP + D-Glucose 1-phosphate + H+ ⇌ CDPglucose + Diphosphate | cytoplasm | 2.7.7.33 | C7383_RS22160 | -
Isomaltose 6-alpha-D-glucanohydrolase | H2O + Isomaltose, Brachiose → 2 D-glucose | cytoplasm | 3.2.1.10 | C7383_RS22510 or C7383_RS00785 or C7383_RS20530 | -
maltose-6-phosphate hydrolase | H2O + Maltose 6-phosphate → D-Glucose 6-phosphate + D-glucose | cytoplasm | 3.2.1.122 | - | -
trehalose-6-phosphate hydrolase | H2O + alpha,alpha-Trehalose 6-phosphate → D-Glucose 6-phosphate + D-glucose | cytoplasm | 3.2.1.93 | - | -
Amylomaltase (maltotriose) | Maltose + maltotriose → D-glucose + Maltotetraose | cytoplasm | 2.4.1.25 | C7383_RS12140 or C7383_RS05215 | -
Amylomaltase (maltotetraose) | Maltose + Maltotetraose → D-glucose + maltopentaose | cytoplasm | 2.4.1.25 | C7383_RS12140 or C7383_RS05215 | -
Amylomaltase (maltopentaose) | Maltose + maltopentaose → D-glucose + Maltohexaose | cytoplasm | 2.4.1.25 | C7383_RS05215 or C7383_RS12140 | -
Amylomaltase (maltohexaose) | Maltose + Maltohexaose → D-glucose + maltoheptaose | cytoplasm | 2.4.1.25 | C7383_RS05215 or C7383_RS12140 | -
Maltodextrin glucosidase (maltoheptaose) | H2O + maltoheptaose → D-glucose + Maltohexaose | cytoplasm | 3.2.1.1 | C7383_RS00785 or C7383_RS20530 or C7383_RS22510 | -
Maltodextrin glucosidase (maltohexaose) | H2O + Maltohexaose → D-glucose + maltopentaose | cytoplasm | 3.2.1.1 | C7383_RS00785 or C7383_RS20530 or C7383_RS22510 | -
Maltodextrin glucosidase (maltopentaose) | H2O + maltopentaose → D-glucose + Maltotetraose | cytoplasm | 3.2.1.1 | C7383_RS22510 or C7383_RS20530 or C7383_RS00785 | -
Maltodextrin glucosidase (maltotetraose) | H2O + Maltotetraose → D-glucose + maltotriose | cytoplasm | 3.2.1.1 | C7383_RS22510 or C7383_RS20530 or C7383_RS00785 | -
Maltodextrin Glucosidase (Maltotriose) | H2O + maltotriose → D-glucose + Maltose | cytoplasm | 3.2.1.20 | C7383_RS00785 or C7383_RS20530 or C7383_RS22510 | -
Alpha-Glucosidase | H2O + Maltose → 2 D-glucose | cytoplasm | 3.2.1.20 | C7383_RS20530 or C7383_RS00785 or C7383_RS22510 or C7383_RS14500 or C7383_RS13020 | -
maltose O-acetyltransferase | Acetyl-CoA + Maltose ⇌ Acetyl-maltose + CoA | cytoplasm | 2.3.1.79 | C7383_RS17995 or C7383_RS18915 | -